Pathway: Acarbose and validamycin biosynthesis - Reichenbachiella agarivorans
KEGG pathway rek00525
Organism: Reichenbachiella agarivorans (Prokaryotes > Bacteria > Bacteroidota > Reichenbachiella)
Derived from the reference map by orthology, which does not show that the pathway is active here.
Class: Metabolism > Biosynthesis of other secondary metabolites

[Reactions]
* D-Glucose 1-phosphate => dTDP-glucose. dTTP + D-Glucose 1-phosphate <=> Diphosphate + dTDP-glucose (R02328, EC 2.7.7.24). Catalysed by glucose-1-phosphate thymidylyltransferase: rfbA (N6H18_06310).
* dTDP-glucose => dTDP-4-oxo-6-deoxy-D-glucose. dTDP-glucose <=> dTDP-4-oxo-6-deoxy-D-glucose + H2O (R06513, EC 4.2.1.46). Catalysed by dTDP-glucose 4,6-dehydratase: N6H18_06300, rfbB (N6H18_09345).

[Compounds on the reference map, across all species]
D-Glucose 1-phosphate; dTDP-glucose; dTDP-4-amino-4,6-dideoxy-D-glucose; Acarbose; dTDP-4-oxo-6-deoxy-D-glucose; Validamycin A; 2-epi-5-epi-Valiolone; 2-epi-5-epi-Valiolone 7-phosphate; 5-epi-Valiolone 7-phosphate; 5-epi-Valiolone; 2-Keto-5-epi-valiolone; Valienone; Valienone 7-phosphate; Salbostatin; Cetoniacytone A; Validoxylamine A; alpha-D-Sedoheptulopyranose 7-phosphate; Acarbose 7IV-phosphate; 5-epi-Valiolol 7-phosphate; 1-epi-Valienol 7-phosphate; 1,7-Diphospho-1-epi-valienol; NDP-1-epi-valienol 7-phosphate; dTDP-acarviose-7-phosphate; 1-epi-Valienol 1-phosphate; NDP-1-epi-valienol; Salbostatin 6'-phosphate; Validamine 7-phosphate; Validone 7-phosphate; Validoxylamine A 7'-phosphate; 2-Amino-5-epi-valiolone; 2-Aminovalienone; Cetoniacytone B; Validamycin B; Valienol 1-phosphate; GDP-valienol; Valienol 7-phosphate

[Related pathways]
* Pentose phosphate pathway; Amino sugar and nucleotide sugar metabolism
